Riboflavin metabolism - Segniliparus rotundus
KEGG pathway srt00740
Organism: Segniliparus rotundus (Prokaryotes > Bacteria > Actinomycetota > Segniliparus)
Genes are placed on KEGG's reference pathway by orthology. The organism may not use every step.
Class: Metabolism > Metabolism of cofactors and vitamins

## Riboflavin biosynthesis, plants and bacteria, GTP => riboflavin/FMN/FAD (module M00125, partly present)
1. GTP => 2,5-Diamino-6-(5-phospho-D-ribosylamino)pyrimidin-4(3H)-one. GTP + 4 H2O <=> Formate + 2,5-Diamino-6-(5-phospho-D-ribosylamino)pyrimidin-4(3H)-one + 2 Orthophosphate (R00425, EC 3.5.4.25). Catalysed by 3,4-dihydroxy 2-butanone 4-phosphate synthase / GTP cyclohydrolase II: Srot_2650.
2. 2,5-Diamino-6-(5-phospho-D-ribosylamino)pyrimidin-4(3H)-one => 5-Amino-6-(5'-phosphoribosylamino)uracil. 2,5-Diamino-6-(5-phospho-D-ribosylamino)pyrimidin-4(3H)-one + H2O <=> 5-Amino-6-(5'-phosphoribosylamino)uracil + Ammonia (R03459, EC 3.5.4.26). Catalysed by diaminohydroxyphosphoribosylaminopyrimidine deaminase / 5-amino-6-(5-phosphoribosylamino)uracil reductase: Srot_2652.
3. 5-Amino-6-(5'-phosphoribosylamino)uracil => 5-Amino-6-(5'-phospho-D-ribitylamino)uracil. 5-Amino-6-(5'-phospho-D-ribitylamino)uracil + NADP+ <=> 5-Amino-6-(5'-phosphoribosylamino)uracil + NADPH + H+ (R03458, EC 1.1.1.193). Catalysed by diaminohydroxyphosphoribosylaminopyrimidine deaminase / 5-amino-6-(5-phosphoribosylamino)uracil reductase: Srot_2652.
4. 5-Amino-6-(5'-phospho-D-ribitylamino)uracil => 5-Amino-6-(1-D-ribitylamino)uracil. Reaction R07280. No gene is listed for this step.
5. New starting compound: D-Ribulose 5-phosphate => L-3,4-Dihydroxybutan-2-one 4-phosphate. D-Ribulose 5-phosphate <=> L-3,4-Dihydroxybutan-2-one 4-phosphate + Formate (R07281, EC 4.1.99.12). Catalysed by 3,4-dihydroxy 2-butanone 4-phosphate synthase / GTP cyclohydrolase II: Srot_2650.
6. 5-Amino-6-(1-D-ribitylamino)uracil + L-3,4-Dihydroxybutan-2-one 4-phosphate => 6,7-Dimethyl-8-(D-ribityl)lumazine. 5-Amino-6-(1-D-ribitylamino)uracil + L-3,4-Dihydroxybutan-2-one 4-phosphate <=> 6,7-Dimethyl-8-(D-ribityl)lumazine + 2 H2O + Orthophosphate (R04457, EC 2.5.1.78). Catalysed by 6,7-dimethyl-8-ribityllumazine synthase: Srot_2649.
7. 6,7-Dimethyl-8-(D-ribityl)lumazine => Riboflavin. 2 6,7-Dimethyl-8-(D-ribityl)lumazine <=> Riboflavin + 5-Amino-6-(1-D-ribitylamino)uracil (R00066, EC 2.5.1.9). Catalysed by riboflavin synthase: Srot_2651.
8. Riboflavin => FMN. ATP + Riboflavin <=> ADP + FMN (R00549, EC 2.7.1.26). Catalysed by riboflavin kinase / FMN adenylyltransferase: Srot_2001.
9. FMN => FAD. ATP + FMN <=> Diphosphate + FAD (R00161, EC 2.7.7.2). Catalysed by riboflavin kinase / FMN adenylyltransferase: Srot_2001.
